# Enzyme classification > EC_5 isomerases

Organism: Petunia axillaris
Source: MapMan bin assignment (PLAZA 5.0)

Enzyme classification > EC_5 isomerases > EC_5.2 cis-trans-isomerase (5):
Peaxi162Scf00026g00297, Peaxi162Scf00070g00028, Peaxi162Scf00347g00020, Peaxi162Scf00452g00848, Peaxi162Scf00722g00412

Enzyme classification > EC_5 isomerases > EC_5.3 intramolecular oxidoreductase (2):
Peaxi162Scf00172g00079 Peaxi162Scf00942g00127

Enzyme classification > EC_5 isomerases > EC_5.4 intramolecular transferase (2):
Peaxi162Scf00353g00744, Peaxi162Scf00359g01222

Identifier: 50.5
Parent bin: Enzyme classification
Child terms with annotated genes: Enzyme classification > EC_5 isomerases > EC_5.2 cis-trans-isomerase (5); Enzyme classification > EC_5 isomerases > EC_5.3 intramolecular oxidoreductase (2); Enzyme classification > EC_5 isomerases > EC_5.4 intramolecular transferase (2)
